Organism: Arabidopsis thaliana
Source: MapMan bin assignment (PLAZA 5.0)

Genes assigned to this bin (1):
- AT5G24840 (tRNA (guanine-N-7) methyltransferase)

MapMan bin: RNA processing > RNA modification > tRNA methylation > TRM8-TRM82 tRNA guanosine-methyltransferase complex > component TRM8
Identifier: 16.5.7.3.1
Parent bin: RNA processing > RNA modification > tRNA methylation > TRM8-TRM82 tRNA guanosine-methyltransferase complex
